Menaquinone biosynthesis in Caballeronia concitans

Class: Quinol/quinone metabolism. Proteins placed by automatic annotation (unreviewed entries).

Sub-pathway: menaquinol from 1,4-dihydroxy-2-naphthoate
Step 2 of 2: demethylmenaquinone methyltransferase (EC 2.1.1.163); 2-methoxy-6-polyprenyl-1,4-benzoquinol methylase (EC 2.1.1.201). Genes: ubiE (AWB72_00538, A0A658QRB9)
  a 2-demethylmenaquinol + S-adenosyl-L-methionine = a menaquinol + S-adenosyl-L-homocysteine + H(+) [RHEA:42640]
  a 2-methoxy-6-(all-trans-polyprenyl)benzene-1,4-diol + S-adenosyl-L-methionine = a 5-methoxy-2-methyl-3-(all-trans-polyprenyl)benzene-1,4-diol + S-adenosyl-L-homocysteine + H(+) [RHEA:28286]
